Spermidine biosynthesis in Luteimonas aestuarii

Class: Amine and polyamine biosynthesis. Proteins placed by automatic annotation (unreviewed entries).

Sub-pathway: spermidine from putrescine
Step 1 of 1: spermidine synthase (EC 2.5.1.16). Genes: speE (E2F46_12295, A0A4R5TKP6)
  S-adenosyl 3-(methylsulfanyl)propylamine + putrescine = S-methyl-5'-thioadenosine + spermidine + H(+) [RHEA:12721]
